One subsystem of EMBL GEMs Streptomyces kebangsaanensis SUK12, a genome-scale metabolic model of Streptomyces kebangsaanensis SUK12: 47 reactions and 26 genes.
The model file names no subsystems; reactions are grouped by the subsystem or pathway that their identifiers have in BiGG, VMH, KEGG or MetaCyc, so a group may be only a fragment of its pathway.

1. Acetyl-CoA C-acetyltransferase, EC 2.3.1.9
   2 Acetyl-CoA <-> Acetoacetyl-CoA + CoA  (cytosol)
   Genes: WP_073947828.1 or WP_073948752.1 or WP_073951286.1

2. 3-hydroxyacyl-CoA dehydrogenase (acetoacetyl-CoA), EC 1.1.1.35
   Acetoacetyl-CoA + H+ + NADH <-> (S)-3-Hydroxybutanoyl-CoA + NAD+  (cytosol)
   Genes: WP_073947154.1 or WP_073948003.1 or WP_073948763.1

3. 3-hydroxyacyl-CoA dehydratase (3-hydroxybutanoyl-CoA), EC 4.2.1.55
   (S)-3-Hydroxybutanoyl-CoA <-> Crotonoyl-CoA + H2O  (cytosol)
   Genes: WP_073947154.1 or WP_073947257.1 or WP_073947697.1 or WP_073947798.1

4. Acyl-CoA dehydrogenase (butanoyl-CoA), EC 1.3.99.3
   Butanoyl-CoA + FAD <-> Crotonoyl-CoA + FADH2  (cytosol)
   Genes: WP_073945914.1 or WP_073945915.1 or WP_073948008.1 or WP_073949018.1 or WP_073949054.1 or WP_073949606.1 or WP_073950785.1

5. 3-hydroxyacyl-CoA dehydrogenase (acetoacetyl-CoA), EC 1.1.1.35
   (S)-3-Hydroxybutanoyl-CoA + NAD+ -> Acetoacetyl-CoA + H+ + NADH  (cytosol)
   Genes: WP_073947154.1 or WP_073948252.1

6. Acetyl-CoA C-acyltransferase (butanoyl-CoA) (r), EC 2.3.1.9
   Acetyl-CoA + Butanoyl-CoA <-> 3-Oxohexanoyl-CoA + CoA  (cytosol)
   Genes: WP_073949576.1

7. 3-hydroxyacyl-CoA dehydrogenase (3-oxohexanoyl-CoA), EC 1.1.1.35
   3-Oxohexanoyl-CoA + H+ + NADH <-> (S)-3-Hydroxyhexanoyl-CoA + NAD+  (cytosol)
   Genes: WP_073947154.1 or WP_073948003.1 or WP_073948763.1

8. 3-hydroxyacyl-CoA dehydratase (3-hydroxyhexanoyl-CoA), EC 4.2.1.74
   (S)-3-Hydroxyhexanoyl-CoA <-> H2O + Trans-Hex-2-enoyl-CoA  (cytosol)
   Genes: WP_073947154.1 or WP_073947257.1 or WP_073947697.1 or WP_073947798.1 or WP_073952336.1

9. Acyl-CoA dehydrogenase (hexanoyl-CoA), EC 1.3.99.3
   FAD + Hexanoyl-CoA (n-C6:0CoA) <-> FADH2 + Trans-Hex-2-enoyl-CoA  (cytosol)
   Genes: WP_073945914.1 or WP_073945915.1 or WP_073948008.1 or WP_073949018.1 or WP_073949054.1 or WP_073949606.1 or WP_073950785.1

10. 3-hydroxyacyl-CoA dehydrogenase (3-oxohexanoyl-CoA), EC 1.1.1.35
   (S)-3-Hydroxyhexanoyl-CoA + NAD+ -> 3-Oxohexanoyl-CoA + H+ + NADH  (cytosol)
   Genes: WP_073947154.1 or WP_073948252.1

11. Acetyl-CoA C-acyltransferase (hexanoyl-CoA) (r), EC 2.3.1.9
   Acetyl-CoA + Hexanoyl-CoA (n-C6:0CoA) <-> 3-Oxooctanoyl-CoA + CoA  (cytosol)
   Genes: WP_073949576.1

12. 3-hydroxyacyl-CoA dehydrogenase (3-oxooctanoyl-CoA), EC 1.1.1.35
   3-Oxooctanoyl-CoA + H+ + NADH <-> (S)-3-Hydroxyoctanoyl-CoA + NAD+  (cytosol)
   Genes: WP_073947154.1 or WP_073948003.1 or WP_073948763.1

13. 3-hydroxyacyl-CoA dehydratase (3-hydroxyoctanoyl-CoA), EC 4.2.1.74
   (S)-3-Hydroxyoctanoyl-CoA <-> H2O + Trans-Oct-2-enoyl-CoA  (cytosol)
   Genes: WP_073947154.1 or WP_073947257.1 or WP_073947697.1 or WP_073947798.1 or WP_073952336.1

14. Acyl-CoA dehydrogenase (octanoyl-CoA), EC 1.3.99.3
   FAD + Octanoyl-CoA (n-C8:0CoA) <-> FADH2 + Trans-Oct-2-enoyl-CoA  (cytosol)
   Genes: WP_073945914.1 or WP_073945915.1 or WP_073949018.1 or WP_073949054.1 or WP_073949606.1 or WP_073950785.1

15. 3-hydroxyacyl-CoA dehydrogenase (3-oxooctanoyl-CoA), EC 1.1.1.35
   (S)-3-Hydroxyoctanoyl-CoA + NAD+ -> 3-Oxooctanoyl-CoA + H+ + NADH  (cytosol)
   Genes: WP_073947154.1 or WP_073948252.1

16. Acetyl-CoA C-acyltransferase (octanoyl-CoA) (r), EC 2.3.1.9
   Acetyl-CoA + Octanoyl-CoA (n-C8:0CoA) <-> 3-Oxodecanoyl-CoA + CoA  (cytosol)
   Genes: WP_073949576.1

17. 3-hydroxyacyl-CoA dehydrogenase (3-oxodecanoyl-CoA), EC 1.1.1.35
   3-Oxodecanoyl-CoA + H+ + NADH <-> (S)-3-Hydroxydecanoyl-CoA + NAD+  (cytosol)
   Genes: WP_073947154.1 or WP_073948003.1 or WP_073948763.1

18. 3-hydroxyacyl-CoA dehydratase (3-hydroxydecanoyl-CoA), EC 4.2.1.74
   (S)-3-Hydroxydecanoyl-CoA <-> Trans-Dec-2-enoyl-CoA + H2O  (cytosol)
   Genes: WP_073947154.1 or WP_073947257.1 or WP_073947697.1 or WP_073947798.1 or WP_073952336.1

19. Acyl-CoA dehydrogenase (decanoyl-CoA), EC 1.3.99.3
   Decanoyl-CoA (n-C10:0CoA) + FAD <-> Trans-Dec-2-enoyl-CoA + FADH2  (cytosol)
   Genes: WP_073945914.1 or WP_073945915.1 or WP_073949018.1 or WP_073949054.1 or WP_073949606.1 or WP_073950785.1

20. 3-hydroxyacyl-CoA dehydrogenase (3-oxodecanoyl-CoA), EC 1.1.1.35
   (S)-3-Hydroxydecanoyl-CoA + NAD+ -> 3-Oxodecanoyl-CoA + H+ + NADH  (cytosol)
   Genes: WP_073947154.1 or WP_073948252.1

21. Acetyl-CoA C-acyltransferase (tetradecanoyl-CoA) (r), EC 2.3.1.9
   Acetyl-CoA + Tetradecanoyl-CoA (n-C14:0CoA) <-> 3-Oxohexadecanoyl-CoA + CoA  (cytosol)
   Genes: WP_073949576.1

22. 3-hydroxyacyl-CoA dehydrogenase (3-oxohexadecanoyl-CoA), EC 1.1.1.35
   3-Oxohexadecanoyl-CoA + H+ + NADH <-> (S)-3-Hydroxyhexadecanoyl-CoA + NAD+  (cytosol)
   Genes: WP_073947154.1 or WP_073948003.1 or WP_073948763.1

23. 3-hydroxyacyl-CoA dehydratase (3-hydroxyhexadecanoyl-CoA), EC 4.2.1.74
   (S)-3-Hydroxyhexadecanoyl-CoA <-> H2O + Trans-Hexadec-2-enoyl-CoA  (cytosol)
   Genes: WP_073947154.1 or WP_073947257.1 or WP_073947697.1 or WP_073947798.1 or WP_073952336.1

24. Acyl-CoA dehydrogenase (hexadecanoyl-CoA), EC 1.3.99.3
   FAD + Palmitoyl-CoA (n-C16:0CoA) <-> FADH2 + Trans-Hexadec-2-enoyl-CoA  (cytosol)
   Genes: WP_073945914.1 or WP_073945915.1 or WP_073949018.1 or WP_073949054.1 or WP_073949606.1 or WP_073950785.1

25. 3-cis-2-trans-enoyl-CoA isomerase, EC 5.3.3.8
   Hexadecenoyl-CoA (n-C16:1CoA) <-> Trans-Hexadec-2-enoyl-CoA  (cytosol)
   Genes: WP_073947257.1 or WP_073947697.1 or WP_073947798.1

26. 3-hydroxyacyl-CoA dehydrogenase (3-oxohexadecanoyl-CoA), EC 1.1.1.35
   (S)-3-Hydroxyhexadecanoyl-CoA + NAD+ -> 3-Oxohexadecanoyl-CoA + H+ + NADH  (cytosol)
   Genes: WP_073947154.1 or WP_073948252.1

27. Acetyl-CoA carboxylase, EC 6.4.1.2
   Acetyl-CoA + ATP + Bicarbonate -> ADP + H+ + Malonyl-CoA + Phosphate  (cytosol)

28. Malonyl-CoA-ACP transacylase, EC 2.3.1.86
   Acyl carrier protein + Malonyl-CoA <-> CoA + Malonyl-[acyl-carrier protein]  (cytosol)
   Genes: WP_073951946.1

29. Beta-ketoacyl-ACP synthase, EC 2.3.1.86
   Acetyl-ACP + H+ + Malonyl-[acyl-carrier protein] -> Acyl carrier protein + Acetoacetyl-ACP + CO2  (cytosol)
   Genes: WP_073948241.1 or WP_073951758.1 or WP_073951949.1 or (WP_073951949.1 and WP_079189054.1)

30. Acetyl-CoA ACP transacylase, EC 2.3.1.86
   Acyl carrier protein + Acetyl-CoA <-> Acetyl-ACP + CoA  (cytosol)
   Genes: WP_073948241.1 or WP_073951758.1 or WP_073951949.1 or WP_079189054.1

31. Beta-ketoacyl-ACP synthase (2), EC 2.3.1.180
   Acetyl-CoA + H+ + Malonyl-[acyl-carrier protein] -> Acetoacetyl-ACP + CO2 + CoA  (cytosol)
   Genes: WP_073948241.1 or WP_073951758.1 or WP_073951949.1 or WP_079189054.1 or (WP_073951949.1 and WP_079189054.1)

32. 3-hydroxy-myristoyl-ACP synthesis
   Dodecanoyl-ACP (n-C12:0ACP) + 2 H+ + Malonyl-[acyl-carrier protein] + NADPH -> (R)-3-Hydroxytetradecanoyl-[acyl-carrier protein] + Acyl carrier protein + CO2 + NADP+  (cytosol)
   Genes: (WP_073948589.1 and WP_073951949.1) or (WP_073948589.1 and WP_073951949.1 and WP_079189054.1) or (WP_073951422.1 and WP_073951949.1 and WP_079189054.1)

33. Malonyl-ACP decarboxylase, EC 4.1.1.87
   H+ + Malonyl-[acyl-carrier protein] -> Acetyl-ACP + CO2  (cytosol)
   Genes: WP_073948241.1 or WP_073951758.1 or WP_073951949.1

34. Acyl-CoA dehydrogenase (dodecanoyl-CoA), EC 1.3.99.3
   Dodecanoyl-CoA (n-C12:0CoA) + FAD -> Trans-Dodec-2-enoyl-CoA + FADH2  (cytosol)
   Genes: WP_073945914.1 or WP_073945915.1 or WP_073949018.1 or WP_073949054.1 or WP_073949606.1 or WP_073950785.1

35. 3-hydroxyacyl-CoA dehydratase (3-hydroxydodecanoyl-CoA), EC 4.2.1.74
   (S)-3-Hydroxydodecanoyl-CoA <-> Trans-Dodec-2-enoyl-CoA + H2O  (cytosol)
   Genes: WP_073947154.1 or WP_073947257.1 or WP_073947697.1 or WP_073947798.1

36. Acyl-CoA dehydrogenase (tetradecanoyl-CoA), EC 1.3.99.3
   FAD + Tetradecanoyl-CoA (n-C14:0CoA) <-> FADH2 + Trans-Tetradec-2-enoyl-CoA  (cytosol)
   Genes: WP_073945914.1 or WP_073945915.1 or WP_073949018.1 or WP_073949054.1 or WP_073949606.1 or WP_073950785.1

37. 3-cis-2-trans-enoyl-CoA isomerase, EC 5.3.3.8
   Tetradecenoyl-CoA (n-C14:1CoA) <-> Trans-Tetradec-2-enoyl-CoA  (cytosol)
   Genes: WP_073947257.1 or WP_073947697.1 or WP_073947798.1

38. 3-hydroxyacyl-CoA dehydratase (3-hydroxytetradecanoyl-CoA), EC 4.2.1.74
   (S)-3-Hydroxytetradecanoyl-CoA <-> H2O + Trans-Tetradec-2-enoyl-CoA  (cytosol)
   Genes: WP_073947154.1 or WP_073947257.1 or WP_073947697.1 or WP_073947798.1 or WP_073952336.1

39. Acyl-CoA dehydrogenase (octadecanoyl-CoA)
   FAD + Stearoyl-CoA (n-C18:0CoA) <-> FADH2 + Trans-Octadec-2-enoyl-CoA  (cytosol)
   Genes: WP_073945914.1 or WP_073945915.1 or WP_073949018.1 or WP_073949054.1 or WP_073949606.1 or WP_073950785.1

40. 3-cis-2-trans-enoyl-CoA isomerase, EC 5.3.3.8
   Octadecenoyl-CoA (n-C18:1CoA) <-> Trans-Octadec-2-enoyl-CoA  (cytosol)
   Genes: WP_073947257.1 or WP_073947697.1 or WP_073947798.1

41. 3-hydroxyacyl-CoA dehydratase (3-hydroxyoctadecanoyl-CoA), EC 4.2.1.134
   (S)-3-Hydroxyoctadecanoyl-CoA <-> H2O + Trans-Octadec-2-enoyl-CoA  (cytosol)
   Genes: WP_073947154.1 or WP_073947257.1 or WP_073947697.1 or WP_073947798.1

42. 3-hydroxyacyl-CoA dehydrogenase (3-oxododecanoyl-CoA), EC 1.1.1.35
   3-Oxododecanoyl-CoA + H+ + NADH <-> (S)-3-Hydroxydodecanoyl-CoA + NAD+  (cytosol)
   Genes: WP_073947154.1 or WP_073948003.1 or WP_073948763.1

43. 3-hydroxyacyl-CoA dehydrogenase (3-oxododecanoyl-CoA), EC 1.1.1.35
   (S)-3-Hydroxydodecanoyl-CoA + NAD+ -> 3-Oxododecanoyl-CoA + H+ + NADH  (cytosol)
   Genes: WP_073947154.1 or WP_073948252.1

44. 3-hydroxyacyl-CoA dehydrogenase (3-oxotetradecanoyl-CoA), EC 1.1.1.35
   3-Oxotetradecanoyl-CoA + H+ + NADH <-> (S)-3-Hydroxytetradecanoyl-CoA + NAD+  (cytosol)
   Genes: WP_073947154.1 or WP_073948003.1 or WP_073948763.1

45. 3-hydroxyacyl-CoA dehydrogenase (3-oxotetradecanoyl-CoA), EC 1.1.1.35
   (S)-3-Hydroxytetradecanoyl-CoA + NAD+ -> 3-Oxotetradecanoyl-CoA + H+ + NADH  (cytosol)
   Genes: WP_073947154.1 or WP_073948252.1

46. 3-hydroxyacyl-CoA dehydrogenase (3-oxooctadecanoyl-CoA), peroxisomal, EC 1.1.1.35
   3-Oxooctadecanoyl-CoA + H+ + NADH <-> (S)-3-Hydroxyoctadecanoyl-CoA + NAD+  (cytosol)
   Genes: WP_073947154.1 or WP_073948003.1 or WP_073948763.1

47. 3-hydroxyacyl-CoA dehydrogenase (3-oxooctadecanoyl-CoA), EC 1.1.1.35
   (S)-3-Hydroxyoctadecanoyl-CoA + NAD+ -> 3-Oxooctadecanoyl-CoA + H+ + NADH  (cytosol)
   Genes: WP_073947154.1

Genes: WP_073947828.1, WP_073948752.1, WP_073951286.1, WP_073949576.1, WP_073945914.1, WP_073945915.1, WP_073948008.1, WP_073949018.1, WP_073949054.1, WP_073949606.1, WP_073950785.1, WP_073948241.1, WP_073951758.1, WP_073951949.1, WP_079189054.1, WP_073947257.1, WP_073947697.1, WP_073947798.1, WP_073947154.1, WP_073952336.1, WP_073948003.1, WP_073948763.1, WP_073948252.1, WP_073948589.1, WP_073951422.1, WP_073951946.1

Subsystem: Membrane Lipid Metabolism